L-proline biosynthesis in Vibrio navarrensis

Class: Amino-acid biosynthesis. Proteins placed by automatic annotation (unreviewed entries).

Sub-pathway: L-glutamate 5-semialdehyde from L-glutamate
Step 1 of 2: glutamate 5-kinase (EC 2.7.2.11). Genes: proB (EA26_04165, A0A099MNN7)
  L-glutamate + ATP = L-glutamyl 5-phosphate + ADP [RHEA:14877]
Step 2 of 2: glutamate-5-semialdehyde dehydrogenase (EC 1.2.1.41). Genes: proA (EA26_04170, A0A099LSD6)
  L-glutamate 5-semialdehyde + phosphate + NADP(+) = L-glutamyl 5-phosphate + NADPH + H(+) [RHEA:19541]

Sub-pathway: L-proline from L-glutamate 5-semialdehyde
Step 1 of 1: pyrroline-5-carboxylate reductase (EC 1.5.1.2). Genes: proC (EA26_18760, A0A099LPK8)
  L-proline + NAD(+) = (S)-1-pyrroline-5-carboxylate + NADH + 2 H(+) [RHEA:14105]
  L-proline + NADP(+) = (S)-1-pyrroline-5-carboxylate + NADPH + 2 H(+) [RHEA:14109]
